L-methionine biosynthesis via salvage pathway in Akanthomyces lecanii

Class: Amino-acid biosynthesis. Proteins placed by automatic annotation (unreviewed entries).

Sub-pathway: S-methyl-5-thio-alpha-D-ribose 1-phosphate from S-methyl-5'-thioadenosine (phosphorylase route)
Step 1 of 1: S-methyl-5'-thioadenosine phosphorylase (EC 2.4.2.28). Genes: LLEC1_02263 (A0A179I3F1)
  S-methyl-5'-thioadenosine + phosphate = 5-(methylsulfanyl)-alpha-D-ribose 1-phosphate + adenine [RHEA:11852]

Sub-pathway: L-methionine from S-methyl-5-thio-alpha-D-ribose 1-phosphate
Step 1 of 6: S-methyl-5-thioribose-1-phosphate isomerase (EC 5.3.1.23). Genes: MRI1 (LLEC1_03348, A0A179ILT1)
  5-(methylsulfanyl)-alpha-D-ribose 1-phosphate = 5-(methylsulfanyl)-D-ribulose 1-phosphate [RHEA:19989]
Step 3 of 6: acireductone synthase (EC 3.1.3.77). Genes: UTR4 (LLEC1_00258, A0A179HZ90)
  5-methylsulfanyl-2,3-dioxopentyl phosphate + H2O = 1,2-dihydroxy-5-(methylsulfanyl)pent-1-en-3-one + phosphate [RHEA:21700]
Step 5 of 6: acireductone dioxygenase (Fe(2+)-requiring) (EC 1.13.11.54); acireductone dioxygenase (Ni(2+)-requiring) (EC 1.13.11.53). Genes: ADI1 (LLEC1_00286, A0A179IFR1)
  1,2-dihydroxy-5-(methylsulfanyl)pent-1-en-3-one + O2 = 4-methylsulfanyl-2-oxobutanoate + formate + 2 H(+) [RHEA:24504]
  1,2-dihydroxy-5-(methylsulfanyl)pent-1-en-3-one + O2 = 3-(methylsulfanyl)propanoate + CO + formate + 2 H(+) [RHEA:14161]
